Organism: Alkalitalea saponilacus. Proteins placed by automatic annotation (unreviewed entries).

Other members. Genes: SAMN03080601_00159 (A0A1T5A9G9), SAMN03080601_00610 (A0A1T5BSR4), SAMN03080601_01105 (A0A1T5DHD8)

Pathway: xylan degradation (glycan degradation) in Alkalitalea saponilacus.
